Pentose phosphate pathway in Mesorhizobium delmotii

Class: Carbohydrate degradation. Proteins placed by automatic annotation (unreviewed entries).

Sub-pathway: D-ribose 5-phosphate from D-ribulose 5-phosphate (non-oxidative stage)
Step 1 of 1: ribose-5-phosphate isomerase (EC 5.3.1.6). Genes: rpiA (BQ8482_60051, A0A2P9AV20)
  aldehydo-D-ribose 5-phosphate = D-ribulose 5-phosphate [RHEA:14657]

Sub-pathway: D-glyceraldehyde 3-phosphate and beta-D-fructose 6-phosphate from D-ribose 5-phosphate and D-xylulose 5-phosphate (non-oxidative stage)
Step 2 of 3: transaldolase (EC 2.2.1.2). Genes: tal (BQ8482_370035, A0A2P9ARM1), tal (BQ8482_480133, A0A2P9AU24)
  D-sedoheptulose 7-phosphate + D-glyceraldehyde 3-phosphate = D-erythrose 4-phosphate + beta-D-fructose 6-phosphate [RHEA:17053]

Sub-pathway: D-ribulose 5-phosphate from D-glucose 6-phosphate (oxidative stage)
Step 1 of 3: glucose-6-phosphate dehydrogenase (NADP(+)) (EC 1.1.1.49); glucose-6-phosphate dehydrogenase [NAD(P)(+)] (EC 1.1.1.363). Genes: zwf (BQ8482_111043, A0A2P9AD99), zwf (BQ8482_20264, A0A2P9AKG8)
  D-glucose 6-phosphate + NADP(+) = 6-phospho-D-glucono-1,5-lactone + NADPH + H(+) [RHEA:15841]
Step 2 of 3: 6-phosphogluconolactonase (EC 3.1.1.31). Genes: pgl (BQ8482_111042, A0A2P9ADE6)
  6-phospho-D-glucono-1,5-lactone + H2O = 6-phospho-D-gluconate + H(+) [RHEA:12556]
Step 3 of 3: phosphogluconate dehydrogenase (NADP(+)-dependent, decarboxylating) (EC 1.1.1.44). Genes: gntZ (BQ8482_80079, A0A2P9AWB4)
  6-phospho-D-gluconate + NADP(+) = D-ribulose 5-phosphate + CO2 + NADPH [RHEA:10116]

Not placed at a step:
Other members. Genes: BQ8482_20265 (A0A2P9AKG2)
